Sulfate assimilation in Dufourea novaeangliae

Class: Sulfur metabolism. Proteins placed by automatic annotation (unreviewed entries).

Member: sulfate adenylyltransferase (EC 2.7.7.4). Genes: WN55_05295 (A0A154NXZ0), WN55_00143 (A0A154PCB6)
  sulfate + ATP + H(+) = adenosine 5'-phosphosulfate + diphosphate [RHEA:18133]
